Organism: Oryza sativa ssp. japonica
Source: MapMan bin assignment (PLAZA 5.0)

Genes assigned to this bin (1):
- LOC4332791 (putative GTP diphosphokinase RSH1, chloroplastic)

MapMan bin: Multi-process regulation > ppGpp (hyperphosphorylated guanylate) signalling > ppGpp hydrolase (RSH1)
Identifier: 27.13.3
Parent bin: Multi-process regulation > ppGpp (hyperphosphorylated guanylate) signalling
